DNA damage response > homologous recombination repair (HR) > BRCA1-BARD1 DNA-damage response heterodimer
Oryza alta, MapMan bin assignment (PLAZA 5.0)

Identifier: 14.3.1
Parent bin: DNA damage response > homologous recombination repair (HR)
Child terms with annotated genes: DNA damage response > homologous recombination repair (HR) > BRCA1-BARD1 DNA-damage response heterodimer > component BRCA1/BARD1 (7)

DNA damage response > homologous recombination repair (HR) > BRCA1-BARD1 DNA-damage response heterodimer > component BRCA1/BARD1 (7):
- GWHGAZTO004305
- GWHGAZTO030440
- GWHGAZTO035465
- GWHGAZTO035663
- GWHGAZTO080114
- GWHGAZTO084379
- GWHGAZTO084596
